Organism: Panicum hallii
Source: MapMan bin assignment (PLAZA 5.0)

Genes assigned to this bin (40):
Pahal.1G010300, Pahal.1G117200, Pahal.1G403100, Pahal.2G194500, Pahal.2G287700, Pahal.2G409900, Pahal.2G476400, Pahal.3G136000, Pahal.3G206100, Pahal.3G217400, Pahal.3G233800, Pahal.3G273400, Pahal.3G309700, Pahal.3G488200, Pahal.4G019400, Pahal.4G140100, Pahal.4G314300, Pahal.5G068300, Pahal.5G082000, Pahal.5G117000, Pahal.5G119800, Pahal.5G143600, Pahal.5G219600, Pahal.5G408500, Pahal.6G080500,
Pahal.6G122300, Pahal.6G233800, Pahal.6G251600, Pahal.7G151100, Pahal.7G169150, Pahal.7G211700, Pahal.7G212000, Pahal.7G330600, Pahal.8G104100, Pahal.9G160700, Pahal.9G240400, Pahal.9G427000, Pahal.9G484900, Pahal.9G545300, Pahal.9G614500

MapMan bin: Protein homeostasis > ubiquitin-proteasome system > ubiquitin-fold protein conjugation > Cullin-based ubiquitylation complexes > SKP1-CUL1-FBX (SCF) E3 ubiquitin ligase complexes > F-BOX substrate adaptor activities > substrate adaptor (FBX)
Identifier: 19.2.2.8.1.4.3
Parent bin: Protein homeostasis > ubiquitin-proteasome system > ubiquitin-fold protein conjugation > Cullin-based ubiquitylation complexes > SKP1-CUL1-FBX (SCF) E3 ubiquitin ligase complexes > F-BOX substrate adaptor activities
